Regulon: ORGLA01G0040900 targets (part 3 of 5)
Species: Oryza glaberrima
Database: PlantRegMap
Method: promoter motif matches that lie in conserved elements or pass the FunTFBS conservation filter

Targets with a motif in a conserved element, continued:
ORGLA01G0100600, ORGLA12G0170800, ORGLA03G0228800, ORGLA04G0095000, EPlOGLG00000015591, ORGLA03G0320300, ORGLA03G0343500, ORGLA01G0307600, ORGLA05G0006200, ORGLA10G0127400, ORGLA01G0083600, EPlOGLG00000020828, ORGLA04G0196500, ORGLA02G0041500, ORGLA03G0348800, ORGLA06G0236900, ORGLA01G0241900, ORGLA11G0080900, ORGLA11G0078500, ORGLA04G0269000, ORGLA12G0049400, ORGLA05G0230400, ORGLA02G0308700, EPlOGLG00000005099, ORGLA05G0033000,
ORGLA11G0223300, ORGLA12G0099700, ORGLA07G0110200, EPlOGLG00000003057, ORGLA01G0243900, ORGLA01G0204200, ORGLA11G0139500, ORGLA12G0117400, ORGLA07G0180300, ORGLA06G0192400, ORGLA06G0024100, ORGLA10G0161400, ORGLA12G0083300, ORGLA06G0192000, ORGLA04G0233300, ORGLA04G0215000, ORGLA04G0259200, ORGLA06G0255200, ORGLA10G0101500, ORGLA12G0033100, ORGLA08G0118900, ORGLA08G0191200, ORGLA05G0035400, ORGLA02G0317300, ORGLA02G0332600,
ORGLA02G0248800, ORGLA08G0013300, ORGLA08G0105200, ORGLA08G0012200, ORGLA06G0123300, ORGLA05G0019200, ORGLA07G0175600, ORGLA06G0140900, ORGLA07G0257900, ORGLA12G0039200, ORGLA08G0010900, ORGLA01G0164200, ORGLA04G0253000, ORGLA04G0078900, ORGLA08G0199700, ORGLA03G0017300, ORGLA03G0415000, ORGLA03G0137800, ORGLA07G0015100, ORGLA01G0361000, EPlOGLG00000031452, ORGLA02G0278400, ORGLA06G0104300, ORGLA02G0094900, EPlOGLG00000025632,
EPlOGLG00000033765, ORGLA12G0032300, ORGLA05G0212200, EPlOGLG00000007186, ORGLA05G0216100, ORGLA02G0123600, ORGLA01G0233500, ORGLA02G0311900, ORGLA03G0173000, ORGLA06G0196100, ORGLA09G0152400, ORGLA05G0243600, ORGLA11G0162300, ORGLA03G0335300, ORGLA10G0049500, ORGLA12G0075000, ORGLA06G0231900, ORGLA04G0221000, ORGLA02G0127500, ORGLA11G0218500, ORGLA01G0043600, ORGLA03G0112200, EPlOGLG00000027068, EPlOGLG00000001591, ORGLA02G0141000,
ORGLA04G0059900, EPlOGLG00000018710, ORGLA04G0124800, EPlOGLG00000018865, ORGLA01G0405100, ORGLA01G0101000, ORGLA01G0104900, ORGLA11G0213500, ORGLA03G0288500, ORGLA04G0278500, ORGLA06G0063600, ORGLA09G0052800, ORGLA11G0025500, ORGLA04G0080800, ORGLA03G0121100, ORGLA07G0027800, ORGLA01G0351800, ORGLA08G0107800, ORGLA02G0284700, EPlOGLG00000033254, ORGLA06G0068700, ORGLA07G0181600, ORGLA10G0072900, ORGLA02G0292800, ORGLA01G0406500,
EPlOGLG00000020100, ORGLA08G0143500, ORGLA02G0247000, ORGLA07G0192100, EPlOGLG00000019939, ORGLA03G0377400, ORGLA03G0122100, ORGLA03G0338100, EPlOGLG00000035590, ORGLA09G0158200, ORGLA11G0028200, ORGLA05G0202500, ORGLA03G0129000, ORGLA05G0226400, ORGLA02G0089100, ORGLA01G0253600, ORGLA05G0099300, ORGLA05G0105400, ORGLA01G0328900, ORGLA04G0185700, ORGLA06G0006300, ORGLA01G0070500, ORGLA09G0096200, ORGLA04G0250700, ORGLA07G0050600,
EPlOGLG00000019131, ORGLA03G0048100, ORGLA03G0021900, ORGLA10G0123100, ORGLA06G0209000, ORGLA06G0244800, EPlOGLG00000021416, ORGLA04G0218900, EPlOGLG00000029426, EPlOGLG00000020116, ORGLA02G0106700, ORGLA02G0061200, ORGLA05G0167000, EPlOGLG00000039380, ORGLA12G0148000, ORGLA01G0285300, ORGLA01G0023300, ORGLA06G0041700, ORGLA12G0053500, ORGLA04G0197700, EPlOGLG00000004256, ORGLA07G0216900, ORGLA03G0351800, ORGLA01G0256400, ORGLA01G0124000,
ORGLA02G0196100, EPlOGLG00000033010, ORGLA10G0127000, EPlOGLG00000034169, EPlOGLG00000020503, EPlOGLG00000029675, ORGLA04G0215500, ORGLA01G0056400, ORGLA03G0217300, ORGLA06G0265800, ORGLA01G0244600, ORGLA05G0147700, ORGLA03G0067900, ORGLA07G0092500, ORGLA01G0363500, ORGLA08G0029700, ORGLA02G0335000, ORGLA08G0222400, ORGLA01G0069500, ORGLA12G0130300, ORGLA11G0133000, ORGLA05G0031900, ORGLA03G0325300, ORGLA03G0325100, ORGLA03G0162800,
ORGLA07G0030800, ORGLA07G0211700, ORGLA08G0057000, ORGLA01G0038500, ORGLA09G0103700, EPlOGLG00000001300, ORGLA02G0290300, ORGLA04G0280800, ORGLA02G0213000, ORGLA02G0231600, ORGLA01G0363900, ORGLA02G0254400, ORGLA01G0198500, ORGLA08G0034600, ORGLA11G0022800, ORGLA02G0022400, ORGLA10G0151900, ORGLA03G0361300, ORGLA02G0061600, ORGLA06G0239500, ORGLA03G0181600, EPlOGLG00000028370, ORGLA07G0039300, ORGLA02G0054900, ORGLA08G0037200,
EPlOGLG00000001924, ORGLA09G0033300, ORGLA03G0155700, EPlOGLG00000024583, EPlOGLG00000011941, ORGLA07G0047500, ORGLA02G0212800, ORGLA02G0242000, ORGLA05G0005800, ORGLA07G0061400, ORGLA02G0100500, ORGLA03G0004600, ORGLA08G0154100, ORGLA03G0274500, ORGLA01G0144800, ORGLA05G0159100, ORGLA10G0125100, ORGLA01G0107600, ORGLA09G0132900, ORGLA02G0300000, ORGLA08G0052300, ORGLA02G0220300, ORGLA04G0138100, EPlOGLG00000026689, ORGLA09G0159900,
ORGLA03G0167500, ORGLA04G0192100, ORGLA06G0117500, ORGLA01G0060800, EPlOGLG00000015381, ORGLA06G0211400, ORGLA02G0181600, ORGLA01G0322700, ORGLA01G0209500, ORGLA05G0051300, ORGLA03G0162100, ORGLA07G0189300, ORGLA03G0169200, EPlOGLG00000004421, ORGLA09G0143100, ORGLA04G0215900, ORGLA06G0156400, ORGLA08G0144700, ORGLA06G0165500, EPlOGLG00000010304, ORGLA02G0206600, ORGLA01G0247100, EPlOGLG00000001906, ORGLA04G0124900, EPlOGLG00000035048,
ORGLA08G0123400, ORGLA01G0265500, ORGLA01G0325100, EPlOGLG00000040952, EPlOGLG00000026806, ORGLA03G0370800, ORGLA01G0070700, ORGLA01G0023800, ORGLA12G0044200, ORGLA07G0196200, ORGLA02G0122800, ORGLA08G0159100, EPlOGLG00000015753, ORGLA04G0165500, ORGLA02G0311800, ORGLA02G0065600, ORGLA02G0074400, EPlOGLG00000010854, ORGLA03G0038300, ORGLA07G0098300, ORGLA12G0112400, ORGLA04G0182600, ORGLA09G0097500, ORGLA11G0057200, ORGLA01G0304500,
ORGLA12G0144200, ORGLA01G0386000, ORGLA03G0041100, ORGLA01G0023700, EPlOGLG00000036480, ORGLA07G0236900, ORGLA02G0326200, ORGLA08G0066200, ORGLA01G0302400, ORGLA03G0116100, ORGLA01G0312800, ORGLA03G0140100, ORGLA10G0138600, ORGLA06G0138900, ORGLA08G0219600, ORGLA07G0214100, ORGLA07G0102700, ORGLA06G0006600, ORGLA04G0216700, ORGLA01G0089600, ORGLA02G0202200, ORGLA03G0355600, ORGLA01G0308900, ORGLA08G0225500, ORGLA08G0092500,
ORGLA04G0122200, ORGLA08G0229400, ORGLA06G0024500, ORGLA05G0209300, ORGLA03G0373400, EPlOGLG00000006727, ORGLA04G0212400, EPlOGLG00000000855, ORGLA07G0177900, ORGLA02G0222300, ORGLA01G0276600, ORGLA05G0009400, EPlOGLG00000034874, ORGLA09G0028300, ORGLA05G0027900, ORGLA09G0079300, ORGLA11G0006400, ORGLA03G0137900, EPlOGLG00000007813, ORGLA07G0259300, ORGLA07G0209600, EPlOGLG00000020058, ORGLA03G0177800, ORGLA03G0355400, ORGLA09G0053200,
ORGLA03G0162300, ORGLA11G0070800, ORGLA04G0012000, EPlOGLG00000000737, ORGLA09G0162300, ORGLA02G0240700, ORGLA03G0310200, ORGLA11G0177500, ORGLA02G0102000, ORGLA04G0136200, ORGLA03G0312200, ORGLA01G0388300, ORGLA04G0072400, ORGLA11G0051900, ORGLA03G0026400, EPlOGLG00000012315, ORGLA05G0145200, ORGLA03G0057400, ORGLA09G0139600, ORGLA06G0253300, ORGLA01G0336000, ORGLA02G0323800, ORGLA02G0312900, EPlOGLG00000023856, ORGLA05G0034700,
ORGLA03G0049800, ORGLA08G0025900, ORGLA05G0145000, ORGLA10G0107800, ORGLA06G0167400, ORGLA01G0011400, ORGLA06G0152400, EPlOGLG00000032718, ORGLA06G0148100, EPlOGLG00000035491, ORGLA01G0308200, ORGLA01G0396700, ORGLA03G0134700, EPlOGLG00000031275, ORGLA09G0133800, EPlOGLG00000036793, EPlOGLG00000016981, ORGLA03G0166600, ORGLA01G0394100, ORGLA04G0007300, ORGLA06G0084100, ORGLA02G0178400, ORGLA06G0167800, ORGLA01G0030200, ORGLA10G0146400,
ORGLA08G0173200, EPlOGLG00000035189, ORGLA03G0064300, ORGLA08G0140500, ORGLA01G0072900, ORGLA01G0070300, ORGLA07G0150100, EPlOGLG00000031424, ORGLA03G0259800, EPlOGLG00000030791, EPlOGLG00000007140, ORGLA02G0324400, EPlOGLG00000035826, ORGLA03G0355200, EPlOGLG00000020160, ORGLA06G0109500, ORGLA02G0267500, ORGLA02G0349000, ORGLA06G0151800, ORGLA03G0097600, ORGLA07G0188200, ORGLA04G0112800, ORGLA02G0253900, ORGLA11G0034000, ORGLA01G0134000,
ORGLA06G0156300, EPlOGLG00000026681, EPlOGLG00000016847, ORGLA01G0273500, EPlOGLG00000001176, ORGLA06G0062200, ORGLA04G0103600, ORGLA07G0153400, ORGLA02G0319900, ORGLA06G0225900, ORGLA07G0151600, ORGLA08G0220300, ORGLA02G0014200, ORGLA09G0063600, ORGLA02G0243500, ORGLA12G0155900, ORGLA04G0218100, ORGLA12G0134100, ORGLA06G0027500, ORGLA02G0290100, ORGLA01G0176400, ORGLA09G0117000, ORGLA06G0124400, ORGLA02G0118500, ORGLA01G0326300,
ORGLA04G0197500, EPlOGLG00000037588, ORGLA10G0069200, ORGLA11G0063800, ORGLA04G0131200, ORGLA01G0349500, EPlOGLG00000004856, ORGLA08G0004600, EPlOGLG00000034820, ORGLA12G0121000, ORGLA11G0117500, ORGLA11G0131500, ORGLA01G0054400, ORGLA05G0199800, ORGLA01G0201200, ORGLA09G0022300, ORGLA08G0032300, ORGLA03G0018400, ORGLA04G0270800, ORGLA01G0236000, ORGLA03G0321400, ORGLA01G0043100, ORGLA12G0002200, ORGLA02G0136300, ORGLA05G0211300,
ORGLA03G0363800, ORGLA06G0041600, ORGLA01G0321600, EPlOGLG00000013423, EPlOGLG00000001266, EPlOGLG00000014937, ORGLA04G0178600, ORGLA04G0109700, EPlOGLG00000022386, ORGLA02G0017900, ORGLA07G0267300, ORGLA01G0345100, ORGLA03G0262300, ORGLA06G0219100, ORGLA10G0135600, ORGLA11G0180200, ORGLA03G0174900, ORGLA01G0168000, EPlOGLG00000030291, ORGLA07G0101300, ORGLA01G0134900, ORGLA08G0044600, ORGLA01G0350700, ORGLA09G0076200, EPlOGLG00000004011,
ORGLA08G0211400, EPlOGLG00000030799, ORGLA08G0049500, ORGLA05G0171200, ORGLA08G0118800, ORGLA09G0116700, ORGLA02G0017500, ORGLA04G0255600, ORGLA08G0180600, ORGLA03G0150000, EPlOGLG00000010916, ORGLA01G0016000, ORGLA08G0137300, ORGLA05G0207000, ORGLA01G0103800, ORGLA01G0210600, ORGLA04G0113100, ORGLA04G0097800, ORGLA02G0072700, ORGLA09G0014400, ORGLA06G0108600, ORGLA06G0102800, ORGLA03G0234300, ORGLA03G0028300, ORGLA02G0014500,
ORGLA06G0115200, EPlOGLG00000001660, ORGLA04G0155200, ORGLA02G0301900, ORGLA01G0233700, ORGLA03G0040400, ORGLA03G0308100, ORGLA01G0018700, ORGLA01G0255500, ORGLA01G0356500, ORGLA01G0280600, ORGLA03G0128500, ORGLA10G0107400, ORGLA08G0081500, ORGLA03G0301200, EPlOGLG00000019842, EPlOGLG00000034616, EPlOGLG00000015880, ORGLA02G0041300, EPlOGLG00000001172, ORGLA06G0005200, ORGLA12G0153600, ORGLA01G0195000, ORGLA03G0157900, ORGLA10G0039900,
EPlOGLG00000004249, ORGLA06G0193100, EPlOGLG00000011772, ORGLA01G0170200, EPlOGLG00000007946, EPlOGLG00000018454, ORGLA06G0209300, ORGLA06G0002400, ORGLA10G0146700, ORGLA12G0078700, ORGLA04G0045500, EPlOGLG00000024654, ORGLA02G0176000, ORGLA03G0369000, ORGLA12G0052500, EPlOGLG00000036424, EPlOGLG00000004466, EPlOGLG00000014442, ORGLA01G0392700, ORGLA03G0020900, EPlOGLG00000018814, ORGLA07G0117400, EPlOGLG00000029430, EPlOGLG00000020976, ORGLA01G0185800,
EPlOGLG00000025882, ORGLA09G0113100, ORGLA03G0132700, ORGLA12G0197500, EPlOGLG00000023728, ORGLA02G0319600, ORGLA12G0141000, EPlOGLG00000016274, EPlOGLG00000008085, ORGLA03G0000600, ORGLA02G0281600, ORGLA08G0218600, ORGLA09G0073300, ORGLA08G0163400, ORGLA10G0123800, ORGLA04G0132500, ORGLA03G0081800, ORGLA02G0239100, ORGLA03G0349800, ORGLA04G0062300, EPlOGLG00000013733, EPlOGLG00000026349, ORGLA01G0043000, ORGLA12G0043700, ORGLA12G0202600,
ORGLA01G0271700, ORGLA12G0203400, EPlOGLG00000026967, ORGLA06G0092200, ORGLA11G0008000, EPlOGLG00000011417, ORGLA06G0077800, EPlOGLG00000031932, ORGLA03G0030000, ORGLA12G0075200, ORGLA09G0099300, EPlOGLG00000016726, ORGLA08G0054900, ORGLA01G0223900, EPlOGLG00000007880, ORGLA04G0095100, ORGLA05G0238900, ORGLA02G0068000, EPlOGLG00000014995, ORGLA05G0024800, ORGLA01G0228200, ORGLA07G0042500, EPlOGLG00000024277, ORGLA06G0274000, ORGLA12G0037500,
ORGLA08G0165100, ORGLA01G0244800, ORGLA04G0234000, ORGLA06G0096800, EPlOGLG00000037363, ORGLA03G0144000, ORGLA06G0216800, ORGLA08G0014400, ORGLA11G0148600, ORGLA01G0281200, ORGLA03G0014300, ORGLA06G0009900, EPlOGLG00000036331, ORGLA03G0078500, ORGLA08G0070200, ORGLA01G0310400, EPlOGLG00000006094, ORGLA06G0195600, ORGLA02G0190200, ORGLA03G0280000, ORGLA06G0185100, ORGLA08G0077900, ORGLA03G0009700, ORGLA07G0206200, ORGLA08G0066600,
ORGLA07G0250900, EPlOGLG00000031583, ORGLA06G0033400, ORGLA03G0120100, ORGLA05G0008000, ORGLA02G0197700, ORGLA03G0083400, ORGLA07G0167000, ORGLA04G0155100, ORGLA04G0187200, ORGLA08G0143700, EPlOGLG00000020232, ORGLA02G0236400, ORGLA05G0108200, ORGLA03G0336300, ORGLA07G0075000, ORGLA02G0110700, EPlOGLG00000039720, ORGLA10G0095100, ORGLA11G0221400, ORGLA02G0258000, ORGLA06G0043600, ORGLA02G0233500, EPlOGLG00000012481, ORGLA02G0021200,
EPlOGLG00000019494, ORGLA05G0079000, ORGLA07G0244600, EPlOGLG00000021899, ORGLA06G0282300, EPlOGLG00000036915, ORGLA01G0098200, ORGLA01G0316400, EPlOGLG00000024447, ORGLA02G0027400, ORGLA03G0116900, ORGLA11G0020400, EPlOGLG00000030663, ORGLA01G0218100, ORGLA03G0229500, ORGLA09G0140600, ORGLA12G0005200, EPlOGLG00000021351, EPlOGLG00000029450, ORGLA01G0142500, ORGLA05G0086100, ORGLA03G0264800, ORGLA06G0040000, ORGLA01G0147500, EPlOGLG00000005652,
ORGLA07G0194400, ORGLA04G0254200, ORGLA10G0084500, ORGLA05G0238300, ORGLA01G0034600, ORGLA01G0117000, ORGLA03G0337500, ORGLA04G0144000, ORGLA11G0010800, ORGLA05G0059000, ORGLA12G0115100, ORGLA05G0197000, ORGLA12G0202000, ORGLA01G0214900, ORGLA06G0060500, ORGLA09G0133900, ORGLA08G0033200, ORGLA02G0269600, ORGLA08G0144600, ORGLA12G0034300, ORGLA09G0003200, ORGLA07G0042400, EPlOGLG00000002186, ORGLA01G0180900, ORGLA05G0139600,
ORGLA05G0149400, ORGLA03G0062700, ORGLA08G0059200, ORGLA03G0000800, ORGLA07G0149800, ORGLA01G0363100, EPlOGLG00000007316, ORGLA05G0202200, ORGLA02G0256300, ORGLA09G0158000, ORGLA09G0104500, EPlOGLG00000002326, ORGLA02G0028800, ORGLA03G0268300, ORGLA02G0041800, EPlOGLG00000016359, ORGLA01G0253300, ORGLA06G0168600, EPlOGLG00000011701, ORGLA08G0192800, EPlOGLG00000001867, ORGLA10G0067100, ORGLA01G0391900, EPlOGLG00000014847, ORGLA03G0104000,
ORGLA01G0346000, ORGLA10G0077900, ORGLA08G0189800, EPlOGLG00000015202, ORGLA05G0008100, ORGLA06G0292200, EPlOGLG00000019887, ORGLA06G0057200, ORGLA02G0071100, ORGLA02G0231700, ORGLA07G0001800, ORGLA01G0149100, ORGLA01G0324100, ORGLA08G0219000, ORGLA05G0244800, ORGLA12G0002600, EPlOGLG00000018849, EPlOGLG00000036645, EPlOGLG00000031233, ORGLA02G0232500, ORGLA06G0089100, ORGLA05G0148200, ORGLA08G0004700, ORGLA08G0041900, ORGLA01G0379300,
ORGLA05G0241000, ORGLA07G0194700, EPlOGLG00000019610, ORGLA12G0046500, ORGLA09G0169600, EPlOGLG00000019625, ORGLA01G0261900, ORGLA08G0027500, ORGLA07G0047300, EPlOGLG00000012441, ORGLA12G0173100, ORGLA02G0269800, ORGLA12G0001700, ORGLA03G0319000, EPlOGLG00000004225, ORGLA08G0138000, ORGLA04G0108200, ORGLA04G0270500, ORGLA02G0274500, EPlOGLG00000003090, ORGLA08G0162000, ORGLA05G0150200, ORGLA12G0068400, ORGLA01G0327700, ORGLA07G0265200,
ORGLA03G0253100, ORGLA04G0087200, ORGLA02G0253700, ORGLA06G0039800, ORGLA01G0292200, ORGLA10G0143800, ORGLA05G0144500, ORGLA08G0120200, ORGLA09G0118300, ORGLA02G0049600, ORGLA06G0043100, ORGLA11G0062400, ORGLA05G0025500, ORGLA07G0259000, ORGLA03G0227400, ORGLA04G0198400, ORGLA01G0274100, ORGLA03G0197700, ORGLA10G0006600, ORGLA03G0025800, ORGLA07G0205000, ORGLA06G0240900, ORGLA06G0153300, EPlOGLG00000035970, ORGLA01G0330600,
ORGLA09G0148300, ORGLA02G0284600, EPlOGLG00000008036, ORGLA02G0293100, ORGLA01G0033600, ORGLA05G0206100, ORGLA01G0235100, ORGLA01G0058400, ORGLA02G0054400, ORGLA09G0085000, ORGLA01G0100100, EPlOGLG00000017168, ORGLA02G0025500, ORGLA02G0195700, ORGLA02G0176200, ORGLA02G0350900, ORGLA02G0332200, ORGLA11G0155900, ORGLA02G0023100, ORGLA07G0182400, ORGLA05G0003600, ORGLA10G0125700, ORGLA01G0116600, ORGLA07G0223200, ORGLA03G0320600,
ORGLA11G0030600, ORGLA07G0158200, ORGLA06G0174500, ORGLA08G0231100, EPlOGLG00000007410, ORGLA01G0302900, ORGLA03G0283600, ORGLA11G0150300, ORGLA10G0024600, ORGLA01G0259300, ORGLA08G0176900, ORGLA08G0133700, EPlOGLG00000031776, EPlOGLG00000018053, ORGLA04G0158900, ORGLA06G0092600, ORGLA03G0118100, ORGLA08G0232000, EPlOGLG00000025121, ORGLA05G0207300, ORGLA11G0008800, ORGLA11G0034700, ORGLA12G0146600, ORGLA06G0225200, ORGLA02G0222500,
ORGLA03G0026000, ORGLA07G0214200, ORGLA04G0145800, ORGLA01G0317500, ORGLA11G0058900, ORGLA09G0072100, ORGLA03G0120900, ORGLA06G0155700, ORGLA06G0165400, ORGLA06G0052000, ORGLA04G0120400, ORGLA09G0101100, ORGLA02G0257000, EPlOGLG00000019908, ORGLA03G0284900, ORGLA03G0065000, ORGLA06G0091500, ORGLA07G0189900, ORGLA09G0127300, ORGLA03G0403600, ORGLA01G0004800, ORGLA06G0034400, ORGLA08G0139800, ORGLA08G0064900, ORGLA02G0233200,
ORGLA07G0091600, ORGLA03G0062100, ORGLA06G0175800, ORGLA01G0299500, ORGLA01G0296700, EPlOGLG00000034636, ORGLA06G0170300, ORGLA06G0043500, ORGLA07G0114300, ORGLA04G0123600, ORGLA07G0042600, ORGLA01G0329200, ORGLA01G0278800, ORGLA05G0234100, ORGLA01G0181500, ORGLA06G0020000, ORGLA01G0257200, ORGLA11G0010400, ORGLA11G0082200, ORGLA12G0034600, ORGLA04G0129000, ORGLA02G0069500, ORGLA03G0259600, ORGLA05G0146100, ORGLA05G0158300,
ORGLA01G0252500, ORGLA04G0152900, ORGLA01G0227100, ORGLA12G0033200, ORGLA03G0177300, ORGLA09G0143300, ORGLA04G0150700, ORGLA01G0338300, ORGLA03G0070900, ORGLA07G0245200, ORGLA01G0170800, ORGLA03G0254800, EPlOGLG00000016191, ORGLA03G0140400, ORGLA06G0058000, ORGLA05G0015100, ORGLA07G0127300, ORGLA09G0085400, EPlOGLG00000001511, ORGLA01G0012200, ORGLA10G0144200, ORGLA03G0099500, ORGLA06G0043900, ORGLA06G0191900, ORGLA06G0099000,
EPlOGLG00000022078, ORGLA03G0168100, ORGLA03G0143000, ORGLA07G0218100, ORGLA02G0311200, ORGLA01G0253100, EPlOGLG00000021812, ORGLA12G0050500, ORGLA05G0108100, ORGLA02G0058700, ORGLA02G0312300, ORGLA01G0262500, ORGLA12G0133200, ORGLA03G0113000, ORGLA11G0128600, ORGLA03G0255900, ORGLA02G0054100, ORGLA01G0211500, ORGLA07G0162300, ORGLA05G0204400, ORGLA01G0363700, ORGLA10G0083200, ORGLA02G0148100, ORGLA08G0215300, ORGLA01G0175400,
ORGLA12G0031000, ORGLA04G0177900, ORGLA03G0288800, ORGLA08G0120400, ORGLA01G0182300, ORGLA02G0248900, ORGLA01G0069700, ORGLA09G0114000, ORGLA01G0168300, ORGLA04G0017100, ORGLA07G0217200, ORGLA06G0227000, EPlOGLG00000032185, ORGLA01G0112000, EPlOGLG00000017765, ORGLA01G0083800, ORGLA03G0343600, ORGLA01G0120500, ORGLA06G0229000, ORGLA03G0009000, ORGLA03G0281900, ORGLA12G0132900, ORGLA06G0168400, ORGLA05G0011700, ORGLA06G0017300,
EPlOGLG00000041063, EPlOGLG00000038572, ORGLA03G0048000, ORGLA08G0066900, EPlOGLG00000001984, ORGLA12G0000500, ORGLA02G0235500, ORGLA07G0185300, ORGLA08G0006500, ORGLA02G0127600, ORGLA03G0371100, ORGLA07G0041400, ORGLA01G0121800, ORGLA07G0024500, ORGLA01G0187900, ORGLA09G0163000, ORGLA02G0257900, ORGLA11G0200500, ORGLA08G0220600, ORGLA02G0182400, EPlOGLG00000003743, ORGLA05G0239400, ORGLA04G0117800, ORGLA05G0230500, ORGLA01G0004100,
ORGLA10G0141000, ORGLA11G0130200, ORGLA09G0173700, ORGLA10G0077000, ORGLA01G0346600, ORGLA06G0214900, ORGLA08G0184700, ORGLA11G0008900, ORGLA03G0027000, ORGLA09G0033900, ORGLA02G0256200, ORGLA08G0079500, ORGLA02G0080200, ORGLA05G0073800, EPlOGLG00000005594, ORGLA04G0257000, EPlOGLG00000029614, ORGLA01G0376800, ORGLA06G0049900, ORGLA03G0226000, ORGLA01G0257300, ORGLA01G0395400, ORGLA01G0224700, EPlOGLG00000024271, ORGLA03G0152300,
ORGLA03G0230600, ORGLA02G0260100, ORGLA09G0097400, EPlOGLG00000006324, ORGLA01G0380500, ORGLA07G0264100, ORGLA12G0123500, EPlOGLG00000023209, ORGLA04G0240000, EPlOGLG00000019264, ORGLA04G0102400, ORGLA01G0269400, ORGLA10G0139900, EPlOGLG00000000116, ORGLA02G0149500, ORGLA07G0096100, ORGLA05G0105700, ORGLA03G0323700, ORGLA05G0167800, ORGLA06G0204300, ORGLA02G0326600, EPlOGLG00000002318, ORGLA08G0032600, EPlOGLG00000031476, EPlOGLG00000011279,
ORGLA01G0312200, ORGLA09G0105900, ORGLA12G0203600, ORGLA09G0128100, ORGLA03G0048400, EPlOGLG00000001115, ORGLA01G0259200, ORGLA02G0298900, ORGLA02G0254500, EPlOGLG00000038196, ORGLA09G0016600, ORGLA02G0003700, ORGLA02G0220500, EPlOGLG00000020073, ORGLA02G0259300, ORGLA02G0263900, ORGLA01G0080400, ORGLA02G0235300, ORGLA02G0057700, ORGLA04G0191200, ORGLA06G0018400, ORGLA08G0112300, ORGLA06G0089900, ORGLA01G0398500, ORGLA08G0027400,
ORGLA09G0063800, ORGLA10G0126300, ORGLA03G0286500, ORGLA04G0238100, ORGLA03G0306500, ORGLA05G0016600, ORGLA07G0139300, ORGLA01G0250700, ORGLA12G0160800, ORGLA08G0189200, ORGLA06G0127600, ORGLA01G0042500, ORGLA12G0083900, ORGLA05G0008600, ORGLA03G0414000, EPlOGLG00000014610, ORGLA07G0268800, MED20, ORGLA01G0323500, ORGLA05G0041600, ORGLA03G0332000, ORGLA01G0214600, EPlOGLG00000022426, EPlOGLG00000038192, EPlOGLG00000027059,
ORGLA03G0313500, ORGLA08G0146000, ORGLA02G0027200, ORGLA10G0118800, ORGLA09G0131300, ORGLA02G0270900, ORGLA04G0151200, ORGLA09G0138100, ORGLA02G0237200, ORGLA04G0126800, EPlOGLG00000029974, EPlOGLG00000003082, ORGLA03G0278300, ORGLA01G0087800, ORGLA03G0134500, ORGLA03G0177200, EPlOGLG00000037358, ORGLA03G0148100, EPlOGLG00000031484, ORGLA03G0328100, ORGLA11G0116300, ORGLA01G0126100, ORGLA12G0148900, ORGLA03G0345200, EPlOGLG00000041031,
ORGLA07G0217600, ORGLA05G0080000, ORGLA03G0093500, ORGLA12G0159300, ORGLA03G0186800, ORGLA03G0302100, EPlOGLG00000018300, ORGLA03G0026700, ORGLA06G0131100, ORGLA01G0154900, ORGLA03G0328300, ORGLA05G0045200, EPlOGLG00000010286, ORGLA05G0011800, ORGLA03G0170400, ORGLA05G0171300, ORGLA05G0011900, ORGLA06G0276200, ORGLA02G0019000, ORGLA02G0179900, EPlOGLG00000029227, ORGLA01G0207400, ORGLA07G0176000, ORGLA06G0223400, ORGLA03G0021000,
EPlOGLG00000019910, ORGLA03G0328700, ORGLA03G0127600, ORGLA01G0062900, ORGLA05G0208900, ORGLA04G0174900, ORGLA03G0417400, ORGLA01G0100300, ORGLA09G0104400, ORGLA03G0129400, ORGLA09G0027900, EPlOGLG00000006660, EPlOGLG00000041070, ORGLA04G0152000, EPlOGLG00000006297, ORGLA06G0075200, EPlOGLG00000009362, ORGLA01G0006900, ORGLA08G0042500, ORGLA06G0177700, ORGLA08G0040200, ORGLA09G0055800, ORGLA03G0329200, ORGLA12G0011500, ORGLA06G0057800,
ORGLA03G0204300, ORGLA10G0055600, ORGLA07G0100200, ORGLA06G0100800, ORGLA04G0277700, ORGLA06G0212300, ORGLA06G0045900, EPlOGLG00000006697, ORGLA03G0010600, ORGLA11G0162200, ORGLA03G0329300, ORGLA10G0110900, ORGLA09G0009500, ORGLA12G0051900, ORGLA02G0360600, ORGLA03G0016600, ORGLA03G0172900, ORGLA06G0172500, ORGLA09G0047400, ORGLA07G0180800, ORGLA03G0224800, ORGLA06G0250900, ORGLA04G0158000, ORGLA01G0188700, ORGLA11G0041900,
ORGLA01G0088300, ORGLA07G0243800, ORGLA02G0173300, ORGLA07G0187700, ORGLA06G0129700, ORGLA09G0129300, ORGLA02G0317600, ORGLA06G0052300, ORGLA02G0123200, EPlOGLG00000030454, ORGLA01G0080200, EPlOGLG00000020932, ORGLA01G0088100, ORGLA12G0182200, ORGLA01G0074200, ORGLA02G0304500, EPlOGLG00000019913, ORGLA05G0201400, ORGLA09G0095500, ORGLA01G0320700, ORGLA06G0096500, ORGLA02G0019900, ORGLA12G0171500, ORGLA01G0261100, EPlOGLG00000019370,
ORGLA01G0078100, ORGLA12G0068300, ORGLA02G0257600, ORGLA10G0021800, EPlOGLG00000024626, ORGLA05G0008900, EPlOGLG00000006568, ORGLA08G0140800, ORGLA02G0031800, ORGLA07G0153700, ORGLA10G0129900, ORGLA02G0323700, ORGLA12G0075400, ORGLA02G0063800, ORGLA04G0261900, ORGLA07G0095700, ORGLA01G0260100, EPlOGLG00000001255, EPlOGLG00000011213, ORGLA03G0171400, ORGLA09G0078000, ORGLA01G0023200, ORGLA04G0215100, ORGLA05G0130300, ORGLA07G0119400,
ORGLA01G0023000, ORGLA09G0121100, ORGLA07G0244700, EPlOGLG00000033156, ORGLA12G0196700, ORGLA04G0245600, ORGLA12G0207100, ORGLA09G0075700, ORGLA01G0022900, ORGLA03G0172800, ORGLA01G0239700, ORGLA02G0282000, ORGLA07G0181900, ORGLA02G0075300, ORGLA07G0206400, ORGLA01G0200000, EPlOGLG00000031167, ORGLA04G0115100, EPlOGLG00000029511, ORGLA05G0056400, EPlOGLG00000040943, ORGLA10G0047700, ORGLA11G0171100, ORGLA01G0348500, ORGLA06G0153600,
ORGLA03G0149600, ORGLA02G0319300, ORGLA01G0233600, ORGLA06G0060400, ORGLA06G0095300, EPlOGLG00000002107, ORGLA12G0005300, ORGLA04G0203100, EPlOGLG00000028740, ORGLA02G0148900, ORGLA10G0030000, ORGLA07G0193700, EPlOGLG00000027064, ORGLA09G0166700, ORGLA03G0364500, ORGLA02G0307500, EPlOGLG00000033215, ORGLA08G0148900, ORGLA06G0235500, ORGLA03G0374600, ORGLA03G0008300, EPlOGLG00000038644, ORGLA03G0250600, ORGLA12G0202200, ORGLA03G0341300,
ORGLA07G0227400, ORGLA12G0126100, ORGLA02G0203700, ORGLA03G0300300, ORGLA07G0145500, ORGLA03G0361700, ORGLA03G0082900, ORGLA04G0153300, ORGLA01G0031400, EPlOGLG00000027220, ORGLA12G0052100, ORGLA10G0130200, ORGLA12G0166400, ORGLA06G0090000, ORGLA05G0198900, ORGLA03G0289600, ORGLA08G0133000, ORGLA01G0049000, ORGLA07G0115700, ORGLA05G0156500, ORGLA03G0293100, ORGLA02G0045600, ORGLA10G0141700, ORGLA08G0164500, ORGLA12G0144700,
ORGLA03G0144800, ORGLA02G0032200, EPlOGLG00000021302, ORGLA02G0187500, EPlOGLG00000029926, ORGLA06G0218700, ORGLA07G0020400, ORGLA02G0258700, ORGLA09G0065800, ORGLA02G0023800, ORGLA08G0158600, EPlOGLG00000004463, ORGLA05G0128400, ORGLA09G0130300, ORGLA04G0057100, ORGLA04G0119100, EPlOGLG00000000811, ORGLA01G0167900, ORGLA03G0133100, EPlOGLG00000015662, ORGLA12G0184300, ORGLA03G0274400, ORGLA08G0005100, ORGLA06G0052200, ORGLA02G0257400,
ORGLA03G0307100, ORGLA01G0004700, ORGLA03G0096700, ORGLA04G0243000, ORGLA03G0410700, ORGLA01G0233200, ORGLA02G0213400, ORGLA07G0032200, ORGLA07G0096200, ORGLA01G0296400, ORGLA05G0171100, ORGLA11G0202700, ORGLA02G0067900, ORGLA06G0025800, ORGLA03G0368100, ORGLA12G0170300, ORGLA02G0205400, ORGLA06G0116800, ORGLA10G0118900, ORGLA01G0239800, ORGLA01G0188100, ORGLA02G0211500, ORGLA03G0131300, ORGLA12G0175400, ORGLA01G0359900,
ORGLA01G0270600, EPlOGLG00000001806, ORGLA11G0113500, EPlOGLG00000037841, ORGLA01G0058800, ORGLA02G0329600, ORGLA06G0167000, ORGLA03G0015900, ORGLA04G0121200, ORGLA01G0249500, ORGLA06G0224300, ORGLA11G0139000, ORGLA03G0401200, ORGLA02G0145700, ORGLA03G0267600, ORGLA11G0212800, ORGLA11G0102700, ORGLA10G0112600, ORGLA01G0314800, EPlOGLG00000015978, EPlOGLG00000005777, EPlOGLG00000017375, ORGLA02G0226400, ORGLA01G0179700, ORGLA03G0312300,
ORGLA04G0164600, ORGLA06G0133400, ORGLA01G0305500, ORGLA10G0133100, ORGLA03G0125300, EPlOGLG00000031679, ORGLA01G0353200, ORGLA09G0128500, ORGLA05G0220300, EPlOGLG00000018597, ORGLA04G0100100, ORGLA05G0112300, ORGLA07G0013300, ORGLA05G0197400, EPlOGLG00000016709, ORGLA07G0217500, ORGLA03G0346000, ORGLA09G0137000, EPlOGLG00000041030, ORGLA03G0039000, ORGLA02G0201500, ORGLA08G0042800, ORGLA02G0015600, ORGLA08G0216000, ORGLA06G0282400,
ORGLA04G0171200, ORGLA04G0038900, ORGLA09G0110500, ORGLA05G0223400, ORGLA03G0150300, ORGLA03G0225100, ORGLA07G0154600, ORGLA01G0317600, EPlOGLG00000027062, ORGLA02G0309100, ORGLA01G0000500, ORGLA02G0006700, ORGLA02G0113900, ORGLA12G0032800, ORGLA10G0132500, ORGLA01G0366500, ORGLA08G0054700, ORGLA10G0157300, ORGLA08G0150300, ORGLA03G0104800, ORGLA08G0116700, ORGLA05G0008200, ORGLA01G0090300, ORGLA03G0350300, ORGLA05G0123500,
EPlOGLG00000003093, ORGLA09G0154500, ORGLA06G0198800, ORGLA03G0301500, ORGLA05G0195000, ORGLA02G0168300, ORGLA01G0169400, ORGLA02G0088500, ORGLA09G0167900, EPlOGLG00000011283, ORGLA09G0118900, ORGLA02G0103000, ORGLA01G0317400, ORGLA03G0083600, ORGLA12G0029600, EPlOGLG00000021919, EPlOGLG00000009007, ORGLA04G0223500, ORGLA01G0054300, ORGLA06G0128800, EPlOGLG00000025435, EPlOGLG00000038489, ORGLA09G0129900, EPlOGLG00000035746, ORGLA03G0305400,
ORGLA04G0069500, ORGLA03G0100600, ORGLA01G0061300, ORGLA05G0190000, ORGLA03G0364300, ORGLA01G0293000, EPlOGLG00000030473, ORGLA06G0207600, EPlOGLG00000030051, ORGLA02G0334700, ORGLA08G0130700, ORGLA09G0077700, ORGLA09G0008700, ORGLA11G0056700, ORGLA01G0058000, ORGLA03G0160400, ORGLA06G0182600, ORGLA03G0095200, ORGLA10G0023100, ORGLA02G0062400, ORGLA02G0260400, ORGLA01G0371100, ORGLA08G0116500, ORGLA06G0100900, ORGLA01G0405600,
ORGLA03G0256700, EPlOGLG00000019140, ORGLA01G0078900, ORGLA04G0054400, ORGLA05G0049400, ORGLA11G0129500, ORGLA12G0150000, EPlOGLG00000010141, ORGLA12G0041600, EPlOGLG00000036708, ORGLA02G0125600, ORGLA05G0031000, ORGLA04G0136300, EPlOGLG00000035659, ORGLA02G0110000, ORGLA07G0196100, ORGLA07G0251700, ORGLA08G0124600, ORGLA04G0098700, ORGLA01G0156400, EPlOGLG00000006981, ORGLA05G0218100, ORGLA03G0354500, ORGLA12G0130000, ORGLA01G0229900,
ORGLA08G0100700, ORGLA02G0001900, ORGLA06G0088300, EPlOGLG00000027732, ORGLA05G0114100, ORGLA03G0250400, ORGLA01G0097100, ORGLA03G0097000, ORGLA02G0261800, ORGLA04G0075800, ORGLA08G0187300, ORGLA07G0132900, EPlOGLG00000019954, ORGLA09G0136900, ORGLA03G0178800, ORGLA05G0019300, EPlOGLG00000030823, EPlOGLG00000031489, ORGLA06G0042200, EPlOGLG00000024290, ORGLA03G0113900, ORGLA10G0020200, ORGLA08G0077300, ORGLA12G0012600, ORGLA07G0236600
